Organism: Alcanivorax profundi. Proteins placed by automatic annotation (unreviewed entries).

Sub-pathway: precorrin-2 from uroporphyrinogen III
Step 1 of 1: uroporphyrinogen-III C-methyltransferase (EC 2.1.1.107); precorrin-2 dehydrogenase (EC 1.3.1.76); sirohydrochlorin ferrochelatase (EC 4.99.1.4). Genes: cobA (D4A39_03695, A0A418Y337)
  uroporphyrinogen III + 2 S-adenosyl-L-methionine = precorrin-2 + 2 S-adenosyl-L-homocysteine + H(+) [RHEA:32459]
  precorrin-2 + NAD(+) = sirohydrochlorin + NADH + 2 H(+) [RHEA:15613]
  siroheme + 2 H(+) = sirohydrochlorin + Fe(2+) [RHEA:24360]

Pathway: siroheme biosynthesis (porphyrin-containing compound metabolism) in Alcanivorax profundi.
